Organism: Caenimonas koreensis DSM 17982. Proteins placed by automatic annotation (unreviewed entries).

Sub-pathway: glycine from L-serine
Step 1 of 1: glycine hydroxymethyltransferase (EC 2.1.2.1). Genes: glyA (GHT07_08880, A0A844B6V1)
  (6R)-5,10-methylene-5,6,7,8-tetrahydrofolate + glycine + H2O = (6S)-5,6,7,8-tetrahydrofolate + L-serine [RHEA:15481]

Pathway: glycine biosynthesis (amino-acid biosynthesis) in Caenimonas koreensis DSM 17982.
